# Protein biosynthesis > ribosome biogenesis > large ribosomal subunit (LSU) > LSU processome > 60S ribosomal subunit cytoplasmic maturation > maturation factor (GDP1)

Organism: Allium sativum
Source: MapMan bin assignment (PLAZA 5.0)

Genes assigned to this bin (1):
- Asa7G00748

Identifier: 17.1.2.2.3.7
Parent bin: Protein biosynthesis > ribosome biogenesis > large ribosomal subunit (LSU) > LSU processome > 60S ribosomal subunit cytoplasmic maturation
